Siroheme biosynthesis in Sulfuricurvum kujiense DSM 16994

Class: Porphyrin-containing compound metabolism. Proteins placed by automatic annotation (unreviewed entries).

Sub-pathway: sirohydrochlorin from precorrin-2
Step 1 of 1: precorrin-2 dehydrogenase (EC 1.3.1.76). Genes: Sulku_1053 (E4U346)
  precorrin-2 + NAD(+) = sirohydrochlorin + NADH + 2 H(+) [RHEA:15613]

Not placed at a step:
Other members. Genes: Sulku_1383 (E4TYQ4), Sulku_1061 (E4U354)
